A KEGG organism pathway
Organism: Meriones unguiculatus (Mongolian gerbil) (Eukaryotes > Animals > Mammals > Rodents)
The steps and any description are KEGG's general ones. This genome's genes are matched to them by orthology.

Interactions and regulation (reference wiring, genes placed by orthology)
- Acetylcholine activates Chrm3.
- Chrm3 activates Gnaq.
- Gnaq activates Plcb2 group (Plcb2, Plcb3, Plcb1, 110563159 [PLCB]).
- Plcb2 group activates D-myo-Inositol 1,4,5-trisphosphate.
- D-myo-Inositol 1,4,5-trisphosphate activates Itpr1/Itpr2/Itpr3.
- Diacylglycerol activates Plcb2 group and Prkca/Prkcb/Prkcg.
- Prkca/Prkcb/Prkcg activates Ezr by phosphorylation.
- Ezr binds Actg1/Actb.
- Gast activates Cckbr.
- Cckbr activates Gnaq.
- Calcium cation activates Calml4 group (Calml4, Calm3, Calml3, Calm1, Calm2, 110560702 [CALM]).
- Calml4 group activates Camk2b group (Camk2b, Camk2a, Camk2g, Camk2d) and Mylk group (Mylk, Mylk2, Mylk3, Mylk4).
- Sst activates Sstr2.
- Sstr2 activates Gnai1/Gnai3/Gnai2.
- Gnai1/Gnai3/Gnai2 inhibits Adcy1 group (Adcy1, Adcy2, Adcy3, Adcy4, Adcy5, Adcy6, Adcy7, Adcy8, Adcy9).
- Adcy1 group activates 3',5'-Cyclic AMP.
- 3',5'-Cyclic AMP activates Prkaca/Prkacb/110564555 [PKA].
- 3',5'-Cyclic AMP indirectly activates Kcne2/Kcnq1 and Kcnj1 group (Kcnj1, Kcnj2, Kcnj10, Kcnj16).
- Prkaca/Prkacb/110564555 [PKA] activates Ezr by phosphorylation.
- Histamine activates Hrh2.
- Hrh2 activates 110563608 [GNAS].
- 110563608 [GNAS] activates Adcy1 group.

Genes
- Mylk (110547228): myosin light chain kinase, smooth muscle isoform X1 [K00907; EC 2.7.11.18]
- Mylk2 (110550095): myosin light chain kinase 2, skeletal/cardiac muscle [K00907; EC 2.7.11.18]
- Mylk3 (110552995): myosin light chain kinase 3 isoform X1 [K00907; EC 2.7.11.18]
- Mylk4 (110558635): myosin light chain kinase family member 4 [K00907; EC 2.7.11.18]
- Atp1a1 (110555329): sodium/potassium-transporting ATPase subunit alpha-1 [K01539; EC 7.2.2.13]
- 110556693: sodium/potassium-transporting ATPase subunit alpha-4 [K01539; EC 7.2.2.13]
- 110556713: sodium/potassium-transporting ATPase subunit alpha-2 [K01539; EC 7.2.2.13]
- Atp1a3 (110566361): sodium/potassium-transporting ATPase subunit alpha-3 isoform X1 [K01539; EC 7.2.2.13]
- Atp1b4 (110543547): protein ATP1B4 isoform X1 [K01540]
- Atp1b1 (110549938): sodium/potassium-transporting ATPase subunit beta-1 [K01540]
- Atp1b2 (110555146): sodium/potassium-transporting ATPase subunit beta-2 [K01540]
- Atp1b3 (110555290): sodium/potassium-transporting ATPase subunit beta-3 isoform X1 [K01540]
- Atp4a (110551638): potassium-transporting ATPase alpha chain 1 isoform X1 [K01542; EC 7.2.2.19]
- Atp4b (110558241): potassium-transporting ATPase subunit beta isoform X1 [K01543; EC 7.2.2.19]
- Calml4 (110550527): calmodulin-like protein 4 isoform X1 [K02183]
- Calm3 (110552646): calmodulin-3 [K02183]
- Calml3 (110560701): calmodulin-like protein 3 [K02183]
- 110560702: calmodulin-4-like [K02183]
- Calm1 (110561484): calmodulin-1 [K02183]
- Calm2 (110562918): calmodulin-2 [K02183]
- Prkca (110555335): protein kinase C alpha type [K02677; EC 2.7.11.13]
- Chrm3 (110551449): muscarinic acetylcholine receptor M3 [K04131]
- Hrh2 (110554064): histamine H2 receptor [K04150]
- Cckbr (110566603): gastrin/cholecystokinin type B receptor [K04195]
- Sstr2 (110547401): somatostatin receptor 2 [K04218]
- Prkaca (110545842): cAMP-dependent protein kinase catalytic subunit alpha isoform X1 [K04345; EC 2.7.11.11]
- Prkacb (110555016): cAMP-dependent protein kinase catalytic subunit beta isoform X1 [K04345; EC 2.7.11.11]
- 110564555: cGMP-dependent protein kinase 1 [K04345; EC 2.7.11.11]
- Camk2b (110546095): calcium/calmodulin-dependent protein kinase type II subunit beta isoform X8 [K04515; EC 2.7.11.17]
- Camk2a (110546686): calcium/calmodulin-dependent protein kinase type II subunit alpha isoform X3 [K04515; EC 2.7.11.17]
- Camk2g (110551996): calcium/calmodulin-dependent protein kinase type II subunit gamma isoform X2 [K04515; EC 2.7.11.17]
- Camk2d (110565513): calcium/calmodulin-dependent protein kinase type II subunit delta isoform X1 [K04515; EC 2.7.11.17]
- Gnai1 (110539607): guanine nucleotide-binding protein G(i) subunit alpha-1 [K04630]
- Gnai3 (110545517): guanine nucleotide-binding protein G(i) subunit alpha-3 [K04630]
- Gnai2 (110564775): guanine nucleotide-binding protein G(i) subunit alpha-2 [K04630]
- 110563608: guanine nucleotide-binding protein G(s) subunit alpha [K04632]
- Gnaq (110562511): guanine nucleotide-binding protein G(q) subunit alpha [K04634]
- Kcne2 (110542179): potassium voltage-gated channel Isk-related subfamily E member 2 [K04896]
- Kcnk2 (110553409): potassium channel subfamily K member 2 isoform X1 [K04913]
- Kcnk10 (110551254): potassium channel subfamily K member 10 [K04920]
- Kcnq1 (110546723): potassium voltage-gated channel KQT-like subfamily member 1 [K04926]
- Itpr1 (110552142): inositol 1,4,5-trisphosphate receptor type 1 [K04958]
- Itpr2 (110558908): inositol 1,4,5-trisphosphate receptor type 2 isoform X1 [K04959]
- Itpr3 (110543748): inositol 1,4,5-trisphosphate receptor type 3 [K04960]
- Kcnj1 (110557310): potassium inwardly-rectifying channel subfamily J member 1 [K04995]
- Kcnj2 (110547062): potassium inwardly-rectifying channel subfamily J member 2 [K04996]
- Kcnj10 (110556709): potassium inwardly-rectifying channel subfamily J member 10 [K05003]
- Kcnj16 (110547022): potassium inwardly-rectifying channel subfamily J member 16 [K05009]
- Cftr (110564980): cystic fibrosis transmembrane conductance regulator [K05031; EC 5.6.1.6]
- Sst (110547526): somatostatin [K05237]
- Actg1 (110548804): actin, cytoplasmic 2 [K05692]
- Actb (110558188): actin, cytoplasmic 1 [K05692]
- Slc9a1 (110552459): sodium\/hydrogen exchanger 1 isoform X1 [K05742]
- Plcb2 (110550598): 1-phosphatidylinositol 4,5-bisphosphate phosphodiesterase beta-2 isoform X1 [K05858; EC 3.1.4.11]
- Plcb3 (110551595): 1-phosphatidylinositol 4,5-bisphosphate phosphodiesterase beta-3 [K05858; EC 3.1.4.11]
- Plcb1 (110555720): 1-phosphatidylinositol 4,5-bisphosphate phosphodiesterase beta-1 isoform X1 [K05858; EC 3.1.4.11]
- 110563159: 1-phosphatidylinositol 4,5-bisphosphate phosphodiesterase beta-4 isoform X1 [K05858; EC 3.1.4.11]
- Ezr (110547881): ezrin [K08007]
- Adcy1 (110555169): adenylate cyclase type 1 [K08041; EC 4.6.1.1]
- Adcy2 (110550962): adenylate cyclase type 2 isoform X1 [K08042; EC 4.6.1.1]
- Adcy3 (110555185): adenylate cyclase type 3 isoform X3 [K08043; EC 4.6.1.1]
- Adcy4 (110556521): adenylate cyclase type 4 isoform X1 [K08044; EC 4.6.1.1]
- Adcy5 (110547229): adenylate cyclase type 5 [K08045; EC 4.6.1.1]
- Adcy6 (110559444): adenylate cyclase type 6 isoform X2 [K08046; EC 4.6.1.1]
- Adcy7 (110560723): adenylate cyclase type 7 isoform X1 [K08047; EC 4.6.1.1]
- Adcy8 (110561696): adenylate cyclase type 8 isoform X1 [K08048; EC 4.6.1.1]
- Adcy9 (110545944): adenylate cyclase type 9 isoform X1 [K08049; EC 4.6.1.1]
- Gast (110563578): gastrin [K13768]
- Slc4a2 (110562560): LOW QUALITY PROTEIN: anion exchange protein 2 [K13855]
- Slc9a4 (110564506): sodium\/hydrogen exchanger 4 [K13961]
- Slc26a7 (110560023): anion exchange transporter isoform X1 [K13962]
- 110565873: carbonic anhydrase 2 isoform X1 [K18245; EC 4.2.1.1]
- Prkcb (110559612): protein kinase C beta type isoform X1 [K19662; EC 2.7.11.13]
- Prkcg (110556016): protein kinase C gamma type [K19663; EC 2.7.11.13]

This pathway is Gastric acid secretion - Meriones unguiculatus (Mongolian gerbil).
KEGG pathway mun04971
Class: Organismal Systems > Digestive system

Gastric acid is a key factor in normal upper gastrointestinal functions, including protein digestion and calcium and iron absorption, as well as providing some protection against bacterial infections. The principal stimulants of acid secretion at the level of the parietal cell are histamine (paracrine), gastrin (hormonal), and acetycholine (ACh; neurocrine). Stimulation of acid secretion typically involves an initial elevation of intracellular calcium and cAMP, followed by activation of protein kinase cascades, which trigger the translocation of the proton pump, H+,K+-ATPase, from cytoplasmic tubulovesicles to the apical plasma membrane and thereby H+ secretion into the stomach lumen.
